Pathway: Pyrimidine metabolism - Rickettsia massiliae MTU5
KEGG pathway rms00240
Organism: Rickettsia massiliae MTU5 (Prokaryotes > Bacteria > Alphaproteobacteria > Rickettsia)
The steps and any description are KEGG's general ones. This genome's genes are matched to them by orthology.
Class: Metabolism > Nucleotide metabolism

[Pyrimidine deoxyribonucleotide biosynthesis, UDP => dTTP (module M00938, complete in this genome)]
1) UDP => dUDP. dUDP + Thioredoxin disulfide + H2O <=> Thioredoxin + UDP (R02018, EC 1.17.4.1). Catalysed by ribonucleoside-diphosphate reductase alpha chain: nrdA (RMA_0653); ribonucleoside-diphosphate reductase beta chain: nrdB (RMA_0657).
2) dUDP <=> dUTP. ATP + dUDP <=> ADP + dUTP (R02331, EC 2.7.4.6). Catalysed by nucleoside-diphosphate kinase: ndk (RMA_0090).
3) dUTP => dUMP. dUTP + H2O <=> dUMP + Diphosphate (R02100, EC 3.6.1.23). Catalysed by dUTP diphosphatase: dut (RMA_0563).
4) dUMP => dTMP. 5,10-Methylenetetrahydrofolate + dUMP + NADPH + H+ <=> Tetrahydrofolate + dTMP + NADP+ (R06613, EC 2.1.1.148). Catalysed by thymidylate synthase (FAD): thyX (RMA_0415).
5) dTMP => dTDP. ATP + dTMP <=> ADP + dTDP (R02094, EC 2.7.4.9). Catalysed by dTMP kinase: tmk1 (RMA_1082).
6) dTDP <=> dTTP. ATP + dTDP <=> ADP + dTTP (R02093, EC 2.7.4.6). Catalysed by nucleoside-diphosphate kinase: ndk.

[Pyrimidine ribonucleotide biosynthesis, UMP => UDP/UTP,CDP/CTP (module M00052, complete in this genome)]
1) UMP <=> UDP. ATP + UMP <=> ADP + UDP (R00158, EC 2.7.4.22). Catalysed by uridylate kinase: pyrH (RMA_0205).
2) UDP <=> UTP. ATP + UDP <=> ADP + UTP (R00156, EC 2.7.4.6). Catalysed by nucleoside-diphosphate kinase: ndk.
3) UTP => CTP. ATP + UTP + Ammonia <=> ADP + Orthophosphate + CTP (R00571, EC 6.3.4.2). Catalysed by CTP synthase: pyrG (RMA_0541). Alternatively: ATP + UTP + L-Glutamine + H2O <=> ADP + Orthophosphate + CTP + L-Glutamate (R00573, EC 6.3.4.2). Catalysed by CTP synthase: pyrG.
4) CTP <=> CDP. ATP + CDP <=> ADP + CTP (R00570, EC 2.7.4.6). Catalysed by nucleoside-diphosphate kinase: ndk.

[Deoxyribonucleotide biosynthesis, ADP/GDP/CDP/UDP => dATP/dGTP/dCTP/dUTP (module M00053, complete in this genome)]
1) ADP => dADP. dADP + Thioredoxin disulfide + H2O <=> Thioredoxin + ADP (R02017, EC 1.17.4.1). Catalysed by ribonucleoside-diphosphate reductase alpha chain: nrdA; ribonucleoside-diphosphate reductase beta chain: nrdB.
2) dADP => dATP. ATP + dADP <=> ADP + dATP (R01137, EC 2.7.4.6). Catalysed by nucleoside-diphosphate kinase: ndk.
3) New starting compound: GDP => dGDP. dGDP + Thioredoxin disulfide + H2O <=> GDP + Thioredoxin (R02019, EC 1.17.4.1). Catalysed by ribonucleoside-diphosphate reductase alpha chain: nrdA; ribonucleoside-diphosphate reductase beta chain: nrdB.
4) dGDP => dGTP. ATP + dGDP <=> ADP + dGTP (R01857, EC 2.7.4.6). Catalysed by nucleoside-diphosphate kinase: ndk.
5) New starting compound: CDP => dCDP. dCDP + Thioredoxin disulfide + H2O <=> Thioredoxin + CDP (R02024, EC 1.17.4.1). Catalysed by ribonucleoside-diphosphate reductase alpha chain: nrdA; ribonucleoside-diphosphate reductase beta chain: nrdB.
6) dCDP <=> dCTP. ATP + dCDP <=> ADP + dCTP (R02326, EC 2.7.4.6). Catalysed by nucleoside-diphosphate kinase: ndk.
7) New starting compound: UDP => dUDP. Reaction R02018 (nrdA, nrdB), as in step 1 of module M00938.
8) dUDP <=> dUTP. Reaction R02331 (ndk), as in step 2 of module M00938.

[Further reactions]
* dUMP => dUDP. ATP + dUMP <=> ADP + dUDP (R02098, EC 2.7.4.9). Catalysed by dTMP kinase: tmk1.
* dTTP => dTMP. dTTP + H2O <=> dTMP + Diphosphate (R11323, EC 3.6.1.-). Catalysed by nucleoside triphosphate pyrophosphatase: maf (RMA_1284).
* UTP => UMP. UTP + H2O <=> UMP + Diphosphate (R00662, EC 3.6.1.-). Catalysed by nucleoside triphosphate pyrophosphatase: maf.
* CTP => CMP. CTP + H2O <=> CMP + Diphosphate (R00515, EC 3.6.1.-). Catalysed by nucleoside triphosphate pyrophosphatase: maf.
* CMP <=> CDP. ATP + CMP <=> ADP + CDP (R00512, EC 2.7.4.25). Catalysed by CMP/dCMP kinase: cmk (RMA_0758).
* dCMP <=> dCDP. ATP + dCMP <=> ADP + dCDP (R01665, EC 2.7.4.25). Catalysed by CMP/dCMP kinase: cmk.
* 2'-Deoxy-5-hydroxymethylcytidine-5'-diphosphate => 2'-Deoxy-5-hydroxymethylcytidine-5'-triphosphate. 2'-Deoxy-5-hydroxymethylcytidine-5'-diphosphate + ATP <=> 2'-Deoxy-5-hydroxymethylcytidine-5'-triphosphate + ADP (R00139, EC 2.7.4.6). Catalysed by nucleoside-diphosphate kinase: ndk.
* dCTP => dUTP. dCTP + H2O <=> dUTP + Ammonia (R02325, EC 3.5.4.13). Catalysed by dCTP deaminase: dcd (RMA_0107).

[Modules complete in this genome]
* Pyrimidine ribonucleotide biosynthesis, UMP => UDP/UTP,CDP/CTP (M00052)
* Deoxyribonucleotide biosynthesis, ADP/GDP/CDP/UDP => dATP/dGTP/dCTP/dUTP (M00053)
* Pyrimidine deoxyribonucleotide biosynthesis, UDP => dTTP (M00938)
